Chitin degradation in Yersinia enterocolitica subsp. palearctica Y11

Class: Glycan degradation. Proteins placed by automatic annotation (unreviewed entries).

Member: chitin disaccharide deacetylase (EC 3.5.1.105). Genes: chbG (Y11_42061, A0A0H3NSZ2)
  N,N'-diacetylchitobiose + H2O = N-acetyl-beta-D-glucosaminyl-(1->4)-D-glucosamine + acetate [RHEA:27469]
  diacetylchitobiose-6'-phosphate + H2O = N'-monoacetylchitobiose-6'-phosphate + acetate [RHEA:35083]
